One subsystem of EMBL GEMs Acidithiobacillus thiooxidans ATCC 19377, a genome-scale metabolic model of Acidithiobacillus thiooxidans ATCC 19377: 7 reactions and 4 genes.
The model file names no subsystems; reactions are grouped by the subsystem or pathway that their identifiers have in BiGG, VMH, KEGG or MetaCyc, so a group may be only a fragment of its pathway.

reaction | equation | compartment | EC | gene rule | PMID
Agmatine deaminase | Agmatine + H2O -> H+ + Ammonium + N-Carbamoylputrescine | cytosol | 3.5.3.12 | WP_010639568.1 | -
N-carbamoylputrescine amidohydrolase | 2 H+ + 2 H2O + N-Carbamoylputrescine -> Bicarbonate + Ammonium + Putrescine | cytosol | - | - | -
GLYCL 2 | CO2 + 5,10-Methylenetetrahydrofolate + NADH + Ammonium -> Glycine + NAD+ + 5,6,7,8-Tetrahydrofolate | cytosol | 2.1.2.10 | WP_010639749.1 | -
Carboxylic acid dissociation | CO2 + H2O <-> Carbonic acid | cytosol | - | WP_010641366.1 | -
Nitrate reductase (Menaquinol-8) (periplasm) | Menaquinol 8 [cytosol] + Nitrate [periplasm] -> Menaquinone 8 [cytosol] + H2O [periplasm] + Nitrite [periplasm] | several | 1.7.99.4 | - | -
Nitric oxide dioxygenase | NADH + 2 Nitric oxide + 2 O2 -> H+ + NAD+ + 2 Nitrate | cytosol | 1.14.12.17 | GCD22_RS07455 [WP_010642122_1] | -
Nitric oxide dioxygenase | NADPH + 2 Nitric oxide + 2 O2 -> H+ + NADP+ + 2 Nitrate | cytosol | 1.14.12.17 | GCD22_RS07455 [WP_010642122_1] | -

Subsystem: Nitrogen metabolism